A KEGG organism pathway
Organism: Piscinibacter gummiphilus (Prokaryotes > Bacteria > Betaproteobacteria > Piscinibacter)
Genes are placed on KEGG's reference pathway by orthology. The organism may not use every step.

## Reaction sequence 1
Step 1: Acetyl-CoA <=> Acetyl phosphate. Acetyl-CoA + Orthophosphate <=> CoA + Acetyl phosphate (R00230, EC 2.3.1.8). Catalysed by phosphate acetyltransferase: A4W93_02450, A4W93_10180.
Step 2: Acetyl phosphate <=> Acetate. ATP + Acetate <=> ADP + Acetyl phosphate (R00315, EC 2.7.2.1). Catalysed by acetate kinase: A4W93_02440, A4W93_10185.

## Reaction sequence 2 (genes listed for only part of it)
Step 1: Acetyl-CoA => Pyruvate. Reaction R01196 or R10866. No gene is listed for this step.
Step 2: Pyruvate => Phosphoenolpyruvate. ATP + Pyruvate + H2O <=> AMP + Phosphoenolpyruvate + Orthophosphate (R00199, EC 2.7.9.2). Catalysed by pyruvate, water dikinase: A4W93_13070.
Step 3: Phosphoenolpyruvate => Oxaloacetate. Orthophosphate + Oxaloacetate <=> H2O + Phosphoenolpyruvate + CO2 (R00345, EC 4.1.1.31). Catalysed by phosphoenolpyruvate carboxylase: A4W93_06340.
Step 4: Oxaloacetate => (S)-Malate. (S)-Malate + NAD+ <=> Oxaloacetate + NADH + H+ (R00342, EC 1.1.1.37). Catalysed by malate dehydrogenase: A4W93_11585.
Step 5: (S)-Malate <=> Fumarate. (S)-Malate <=> Fumarate + H2O (R01082, EC 4.2.1.2). Catalysed by fumarate hydratase, class I: A4W93_12305; fumarate hydratase, class II: aspA (A4W93_26340).
Step 6: Fumarate <=> Succinate. Quinone + Succinate <=> Hydroquinone + Fumarate (R02164, EC 1.3.5.1). Catalysed by succinate dehydrogenase flavoprotein subunit: A4W93_11605; succinate dehydrogenase iron-sulfur subunit: sdhB (A4W93_11610); succinate dehydrogenase cytochrome b subunit: A4W93_11595; succinate dehydrogenase membrane anchor subunit: A4W93_11600.
Step 7: Succinate => Succinyl-CoA. ATP + Succinate + CoA <=> ADP + Orthophosphate + Succinyl-CoA (R00405, EC 6.2.1.5). Catalysed by succinyl-CoA synthetase alpha subunit: A4W93_01150; succinyl-CoA synthetase beta subunit: sucC (A4W93_01145).
Step 8: Succinyl-CoA => 2-Oxoglutarate. Reaction R01197. No gene is listed for this step.
Step 9: 2-Oxoglutarate => Isocitrate. Isocitrate + NADP+ <=> 2-Oxoglutarate + CO2 + NADPH + H+ (R00267, EC 1.1.1.42). Catalysed by isocitrate dehydrogenase: A4W93_14140.
Step 10: Isocitrate => cis-Aconitate. Isocitrate <=> cis-Aconitate + H2O (R01900, EC 4.2.1.3). Catalysed by aconitate hydratase A / 2-methylisocitrate dehydratase: acnA (A4W93_11490), A4W93_16990.
Step 11: cis-Aconitate => Citrate. Citrate <=> cis-Aconitate + H2O (R01325, EC 4.2.1.3). Catalysed by aconitate hydratase A / 2-methylisocitrate dehydratase: acnA, A4W93_16990.
Step 12: Citrate => (3S)-Citryl-CoA. Reaction R01322. No gene is listed for this step.
Step 13: (3S)-Citryl-CoA => Oxaloacetate + Acetyl-CoA. Reaction R00354. No gene is listed for this step.

## Further reactions
* Acetyl-CoA => Malonyl-CoA. ATP + Acetyl-CoA + HCO3- <=> ADP + Orthophosphate + Malonyl-CoA (R00742, EC 6.4.1.2). Catalysed by acetyl-CoA carboxylase, biotin carboxylase subunit: A4W93_24065; acetyl-CoA carboxylase carboxyl transferase subunit alpha: A4W93_14280; acetyl-CoA carboxylase carboxyl transferase subunit beta: A4W93_11675; acetyl-CoA carboxylase biotin carboxyl carrier protein: A4W93_24060, A4W93_24220.
* Acetoacetyl-CoA => Acetyl-CoA. 2 Acetyl-CoA <=> CoA + Acetoacetyl-CoA (R00238, EC 2.3.1.9). Catalysed by acetyl-CoA C-acetyltransferase: A4W93_07075, A4W93_07250, A4W93_10490, A4W93_17650, A4W93_24835.
* 10-Formyltetrahydrofolate => 5,10-Methenyltetrahydrofolate. 5,10-Methenyltetrahydrofolate + H2O <=> 10-Formyltetrahydrofolate + H+ (R01655, EC 3.5.4.9). Catalysed by methylenetetrahydrofolate dehydrogenase (NADP+) / methenyltetrahydrofolate cyclohydrolase: A4W93_10395.
* 5,10-Methenyltetrahydrofolate => 5,10-Methylenetetrahydrofolate. 5,10-Methylenetetrahydrofolate + NADP+ <=> 5,10-Methenyltetrahydrofolate + NADPH (R01220, EC 1.5.1.5). Catalysed by methylenetetrahydrofolate dehydrogenase (NADP+) / methenyltetrahydrofolate cyclohydrolase: A4W93_10395.
* 5,10-Methylenetetrahydrofolate => 5-Methyltetrahydrofolate. 5-Methyltetrahydrofolate + NAD+ <=> 5,10-Methylenetetrahydrofolate + NADH + H+ (R07168, EC 1.5.1.54). Catalysed by methylenetetrahydrofolate reductase (NADH): A4W93_03060.

## Other genes on the map
* A4W93_11560: aconitate hydratase
* A4W93_12320: acetyl-coenzyme

This pathway is Carbon fixation pathways in prokaryotes - Piscinibacter gummiphilus.
KEGG pathway rgu00720
Class: Metabolism > Energy metabolism

Carbon fixation is an important pathway for autotrophs living in various environments. Plants and cyanobacteria fix CO2 as organic compounds using solar energy mainly by the reductive pentose phosphate cycle (also called Calvin cycle, Calvin-Benson cycle, or Calvin-Benson-Bassham cycle). There are, at least, five additional carbon fixation pathways known to exist in autotrophic bacteria and archaea, which differ in reducing compounds, energy source, and oxygen sensitivity of enzymes. (i) The reductive citric acid cycle (Arnon-Buchanan cycle) is found in microaerophiles and anaerobes, such as green sulfur bacteria. In one complete turn of this cycle, four molecules of CO2 are fixed by the enzymes that are sensitive to oxygen, resulting in the production of one molecule of oxaloacetate, which is itself an intermediate of the cycle. (ii) The reductive acetyl-CoA pathway (Wood-Ljungdahl pathway) is found in strictly anaerobic bacteria and archaea (Proteobacteria, Planctomycetes, Spirochaetes, and Euryarchaeota), some of which are methane-forming. A bifunctional enzyme, carbon monoxide dehydrogenase/acetyl-CoA synthase, catalyzes the reactions from CO2 to CO and from CO2 to a methyl group, and then to generate acetyl-CoA. (iii) The 3-hydroxypropionate bicycle is found in some green non-sulphur bacteria of the family Chloroflexaceae. In one complete turn of this bicycle, three molecules of bicarbonate are converted into one molecule of pyruvate. In addition, this bicycle provides the secondary benefit of useful intermediates for biosynthesis: acetyl-CoA, glyoxylate, and succinyl-CoA. (iv) The hydroxypropionate-hydroxybutyrate cycle is found in aerobic Crenarchaeota, Acidianus, Metallosphaera, and Sulfolobales. Some of the intermediates and the carboxylation reactions are the same as in the 3-hydroxypropionate bicycle. One complete turn of this cycle generates two molecules of acetyl-CoA, one of which is reutilized in the the cycle and the other is removed for cell material biosynthesis. (v) The dicarboxylate-hydroxybutyrate cycle was named after its intermediates: succinate (a kind of dicarboxylate) and hydroxybutyrate. This cycle has been found only in Ignicoccus hospitals, a strictly anaerobic hyperthermophilic archaea. Recent genome study suggests that this cycle may exist in Desulfurococcales (to which Ignicoccus belongs) and Thermoproteales (a taxon close to the origin of archaea). The first half of the cycle, from acetyl-CoA to succinate-CoA, corresponds to the reductive citric acid cycle and the latter half of the cycle, from succinate-CoA to two molecules of acetyl-CoA, corresponds to the hydroxypropionate-hydroxybutyrate cycle.

## Modules complete in this genome
* Phosphate acetyltransferase-acetate kinase pathway, acetyl-CoA => acetate (M00579)
